Methylglyoxal Metabolism in Alicyclobacillus herbarius DSM 13609
Subsystem of EMBL GEMs Alicyclobacillus herbarius DSM 13609, a genome-scale metabolic model of Alicyclobacillus herbarius DSM 13609. It holds 4 reactions and 5 genes.
The model file names no subsystems; reactions are grouped by the subsystem or pathway that their identifiers have in BiGG, VMH, KEGG or MetaCyc, so a group may be only a fragment of its pathway.

- Dihydroxyacetone phosphate -> Methylglyoxal + Phosphate in the cytosol. Methylglyoxal synthase (EC 4.2.3.3), encoded by WP_026962493.1 or WP_081412138.1 (can also be spontaneous).
- H+ + Methylglyoxal + Nicotinamide adenine dinucleotide phosphate - reduced -> Acetol + Nicotinamide adenine dinucleotide phosphate in the cytosol. Aldose reductase (methylglyoxal) (EC 1.1.1.-), encoded by WP_026961478.1 or WP_051343893.1.
- Reduced glutathione + Methylglyoxal -> (R)-S-Lactoylglutathione in the cytosol. Lactoylglutathione lyase (EC 4.4.1.5), no gene assigned.
- H2O + (R)-S-Lactoylglutathione -> Reduced glutathione + H+ + D-Lactate in the cytosol. Hydroxyacylglutathione hydrolase (EC 3.1.2.6), encoded by WP_026960846.1.